Organism: Cucumis sativus
Source: MapMan bin assignment (MapMan store resource 536)

2S albumin (1):
csav3_3g005360

2S globulin (3):
csav3_6g021940 csav3_1g033780 csav3_2g018250

11S globulin family (9):
csav3_2g012740, csav3_3g019060, csav3_3g019070, csav3_3g022240, csav3_3g022250, csav3_3g022260, csav3_3g022280, csav3_7g024040, csav3_7g025820

7S globulin family (4):
csav3_6g046100, csav3_3g013090, csav3_7g027740, csav3_6g021660

MapMan bin: Protein homeostasis > protein storage > seed storage protein activities
Identifier: 19.5.1
Parent bin: Protein homeostasis > protein storage
Child terms with annotated genes: Protein homeostasis > protein storage > seed storage protein activities > 2S albumin seed storage protein (SESA) (1); Protein homeostasis > protein storage > seed storage protein activities > 2S globulin (3); Protein homeostasis > protein storage > seed storage protein activities > 11S globulin family (9); Protein homeostasis > protein storage > seed storage protein activities > 7S globulin family (4)
